A KEGG organism pathway
Organism: Phasianus colchicus (Ring-necked pheasant) (Eukaryotes > Animals > Birds > Galliformes)
Genes are placed on KEGG's reference pathway by orthology. The organism may not use every step.

## Interactions and regulation (reference wiring, genes placed by orthology)
  Key: -> activation, -| inhibition, => induced expression, =| repressed expression, --- binding, -+- dissociation, ..> indirect effect, -/- lost interaction, ... state change.
  NFS1 -> TST/MPST
  TST/MPST -> MOCS3
  116241556 [CTU1] -> CTU2
  NFS1 -> MOCS3
  URM1 -> MOCS3
  116239364 [MOCS2B] --- MOCS3; MOCS2

## Genes
  NFS1 (116236837): cysteine desulfurase, mitochondrial [K04487; EC 2.8.1.7]
  TST (116233305): thiosulfate sulfurtransferase [K01011; EC 2.8.1.1, 2.8.1.2]
  MPST (116233518): 3-mercaptopyruvate sulfurtransferase-like [K01011; EC 2.8.1.1, 2.8.1.2]
  URM1 (116234206): ubiquitin-related modifier 1 [K12161]
  MOCS3 (116244358): adenylyltransferase and sulfurtransferase MOCS3 [K11996; EC 2.7.7.80, 2.8.1.11]
  116241556: polycystic kidney disease protein 1-like 3 [K14168; EC 2.7.7.-]
  CTU2 (116244025): cytoplasmic tRNA 2-thiolation protein 2 [K14169]
  MOCS2 (116239365): molybdopterin synthase sulfur carrier subunit [K21232]
  116239364: molybdopterin synthase catalytic subunit [K03635; EC 2.8.1.12]

The pathway described above: Sulfur relay system - Phasianus colchicus (Ring-necked pheasant)
KEGG pathway pcoc04122
Class: Genetic Information Processing > Folding, sorting and degradation
